Organism: Facklamia languida CCUG 37842. Proteins placed by automatic annotation (unreviewed entries).

Sub-pathway: (S)-malate from fumarate
Step 1 of 1: fumarate hydratase (EC 4.2.1.2). Genes: fumC (HMPREF9708_00949, H3NJB0)
  (S)-malate = fumarate + H2O [RHEA:12460]

Pathway: tricarboxylic acid cycle (carbohydrate metabolism) in Facklamia languida CCUG 37842.
